Hydrogen sulfide biosynthesis in Draconibacterium halophilum

Class: Sulfur metabolism. Proteins placed by automatic annotation (unreviewed entries).

Sub-pathway: sulfite from sulfate
Step 1 of 3: sulfate adenylyltransferase (EC 2.7.7.4). Genes: cysD (G0Q07_16240, A0A6C0RFI5), cysN (G0Q07_16245, A0A6C0RJ40)
  sulfate + ATP + H(+) = adenosine 5'-phosphosulfate + diphosphate [RHEA:18133]
Step 2 of 3: adenylyl-sulfate kinase (EC 2.7.1.25). Genes: cysC (G0Q07_12675, A0A6C0REL8)
  adenosine 5'-phosphosulfate + ATP = 3'-phosphoadenylyl sulfate + ADP + H(+) [RHEA:24152]

Sub-pathway: hydrogen sulfide from sulfite (NADPH route)
Step 1 of 1: assimilatory sulfite reductase (NADPH) (EC 1.8.1.2). Genes: cysI (G0Q07_06195, A0A6C0RAC4)
  hydrogen sulfide + 3 NADP(+) + 3 H2O = sulfite + 3 NADPH + 4 H(+) [RHEA:13801]
